A KEGG organism pathway
Organism: Yersinia ruckeri YRB (Prokaryotes > Bacteria > Enterobacteria > Yersinia)
The steps and any description are KEGG's general ones. This genome's genes are matched to them by orthology.

[Reactions]
- UDP-N-acetyl-alpha-D-glucosamine => UDP-N-acetyl-3-(1-carboxyvinyl)-D-glucosamine. Phosphoenolpyruvate + UDP-N-acetyl-alpha-D-glucosamine <=> UDP-N-acetyl-3-(1-carboxyvinyl)-D-glucosamine + Orthophosphate (R00660, EC 2.5.1.7). Catalysed by UDP-N-acetylglucosamine 1-carboxyvinyltransferase: murA (BD65_1502).
- UDP-N-acetyl-3-(1-carboxyvinyl)-D-glucosamine => UDP-N-acetylmuramate. UDP-N-acetylmuramate + NAD+ <=> UDP-N-acetyl-3-(1-carboxyvinyl)-D-glucosamine + NADH + H+ (R03191, EC 1.3.1.98). Catalysed by UDP-N-acetylmuramate dehydrogenase: murB (BD65_1666).
- UDP-N-acetylmuramate => UDP-N-acetylmuramoyl-L-alanine. ATP + UDP-N-acetylmuramate + L-Alanine <=> ADP + Orthophosphate + UDP-N-acetylmuramoyl-L-alanine (R03193, EC 6.3.2.8). Catalysed by UDP-N-acetylmuramate--alanine ligase: murC (BD65_2557).
- UDP-N-acetylmuramoyl-L-alanine => UDP-N-acetylmuramoyl-L-alanyl-D-glutamate. ATP + UDP-N-acetylmuramoyl-L-alanine + D-Glutamate <=> ADP + Orthophosphate + UDP-N-acetylmuramoyl-L-alanyl-D-glutamate (R02783, EC 6.3.2.9). Catalysed by UDP-N-acetylmuramoylalanine--D-glutamate ligase: murD (BD65_2554).
- UDP-N-acetylmuramoyl-L-alanyl-gamma-D-glutamyl-L-lysine + D-Alanyl-D-alanine => UDPMurNAc(oyl-L-Ala-D-gamma-Glu-L-Lys-D-Ala-D-Ala). ATP + UDP-N-acetylmuramoyl-L-alanyl-gamma-D-glutamyl-L-lysine + D-Alanyl-D-alanine <=> ADP + Orthophosphate + UDPMurNAc(oyl-L-Ala-D-gamma-Glu-L-Lys-D-Ala-D-Ala) (R04573, EC 6.3.2.10). Catalysed by UDP-N-acetylmuramoyl-tripeptide--D-alanyl-D-alanine ligase: murF (BD65_2552).
- UDPMurNAc(oyl-L-Ala-D-gamma-Glu-L-Lys-D-Ala-D-Ala) + di-trans,poly-cis-Undecaprenyl phosphate => MurAc(oyl-L-Ala-D-gamma-Glu-L-Lys-D-Ala-D-Ala)-diphospho-undecaprenol. UDPMurNAc(oyl-L-Ala-D-gamma-Glu-L-Lys-D-Ala-D-Ala) + di-trans,poly-cis-Undecaprenyl phosphate <=> UMP + MurAc(oyl-L-Ala-D-gamma-Glu-L-Lys-D-Ala-D-Ala)-diphospho-undecaprenol (R05629, EC 2.7.8.13). Catalysed by phospho-N-acetylmuramoyl-pentapeptide-transferase: mraY (BD65_2553).
- MurAc(oyl-L-Ala-D-gamma-Glu-L-Lys-D-Ala-D-Ala)-diphospho-undecaprenol => Undecaprenyl-diphospho-N-acetylmuramoyl-(N-acetylglucosamine)-L-alanyl-gamma-D-glutamyl-L-lysyl-D-alanyl-D-alanine. MurAc(oyl-L-Ala-D-gamma-Glu-L-Lys-D-Ala-D-Ala)-diphospho-undecaprenol + UDP-N-acetyl-alpha-D-glucosamine <=> Undecaprenyl-diphospho-N-acetylmuramoyl-(N-acetylglucosamine)-L-alanyl-gamma-D-glutamyl-L-lysyl-D-alanyl-D-alanine + UDP (R05662, EC 2.4.1.227). Catalysed by UDP-N-acetylglucosamine--N-acetylmuramyl-(pentapeptide) pyrophosphoryl-undecaprenol N-acetylglucosamine transferase: murG (BD65_2556).
- UDP-N-acetylmuramoyl-L-alanyl-D-glutamate => UDP-N-acetylmuramoyl-L-alanyl-gamma-D-glutamyl-meso-2,6-diaminopimelate. ATP + UDP-N-acetylmuramoyl-L-alanyl-D-glutamate + meso-2,6-Diaminoheptanedioate <=> ADP + Orthophosphate + UDP-N-acetylmuramoyl-L-alanyl-gamma-D-glutamyl-meso-2,6-diaminopimelate (R02788, EC 6.3.2.13). Catalysed by UDP-N-acetylmuramoyl-L-alanyl-D-glutamate--2,6-diaminopimelate ligase: murE (BD65_2551).
- UDP-N-acetylmuramoyl-L-alanyl-gamma-D-glutamyl-meso-2,6-diaminopimelate + D-Alanyl-D-alanine => UDP-N-acetylmuramoyl-L-alanyl-D-glutamyl-6-carboxy-L-lysyl-D-alanyl-D-alanine. ATP + UDP-N-acetylmuramoyl-L-alanyl-gamma-D-glutamyl-meso-2,6-diaminopimelate + D-Alanyl-D-alanine <=> ADP + Orthophosphate + UDP-N-acetylmuramoyl-L-alanyl-D-glutamyl-6-carboxy-L-lysyl-D-alanyl-D-alanine (R04617, EC 6.3.2.10). Catalysed by UDP-N-acetylmuramoyl-tripeptide--D-alanyl-D-alanine ligase: murF.
- UDP-N-acetylmuramoyl-L-alanyl-D-glutamyl-6-carboxy-L-lysyl-D-alanyl-D-alanine + di-trans,poly-cis-Undecaprenyl phosphate => Undecaprenyl-diphospho-N-acetylmuramoyl-L-alanyl-D-glutamyl-meso-2,6-diaminopimeloyl-D-alanyl-D-alanine. UDP-N-acetylmuramoyl-L-alanyl-D-glutamyl-6-carboxy-L-lysyl-D-alanyl-D-alanine + di-trans,poly-cis-Undecaprenyl phosphate <=> UMP + Undecaprenyl-diphospho-N-acetylmuramoyl-L-alanyl-D-glutamyl-meso-2,6-diaminopimeloyl-D-alanyl-D-alanine (R05630, EC 2.7.8.13). Catalysed by phospho-N-acetylmuramoyl-pentapeptide-transferase: mraY.
- Undecaprenyl-diphospho-N-acetylmuramoyl-L-alanyl-D-glutamyl-meso-2,6-diaminopimeloyl-D-alanyl-D-alanine => Undecaprenyl-diphospho-N-acetylmuramoyl-(N-acetylglucosamine)-L-alanyl-D-glutamyl-meso-2,6-diaminopimeloyl-D-alanyl-D-alanine. Undecaprenyl-diphospho-N-acetylmuramoyl-L-alanyl-D-glutamyl-meso-2,6-diaminopimeloyl-D-alanyl-D-alanine + UDP-N-acetyl-alpha-D-glucosamine <=> Undecaprenyl-diphospho-N-acetylmuramoyl-(N-acetylglucosamine)-L-alanyl-D-glutamyl-meso-2,6-diaminopimeloyl-D-alanyl-D-alanine + UDP (R05032, EC 2.4.1.227). Catalysed by UDP-N-acetylglucosamine--N-acetylmuramyl-(pentapeptide) pyrophosphoryl-undecaprenol N-acetylglucosamine transferase: murG.
- UDP-N-acetyl-3-(1-carboxyvinyl)-D-glucosamine => UDP-N-acetylmuramate. UDP-N-acetylmuramate + NADP+ <=> UDP-N-acetyl-3-(1-carboxyvinyl)-D-glucosamine + NADPH + H+ (R03192, EC 1.3.1.98). Catalysed by UDP-N-acetylmuramate dehydrogenase: murB.
- D-Alanine <=> D-Alanyl-D-alanine. ATP + 2 D-Alanine <=> ADP + Orthophosphate + D-Alanyl-D-alanine (R01150, EC 6.3.2.4). Catalysed by D-alanine-D-alanine ligase: ddlB (BD65_2558), BD65_600.
- trans,trans-Farnesyl diphosphate => di-trans,poly-cis-Undecaprenyl diphosphate. trans,trans-Farnesyl diphosphate + 8 Isopentenyl diphosphate <=> di-trans,poly-cis-Undecaprenyl diphosphate + 8 Diphosphate (R06447, EC 2.5.1.31). Catalysed by undecaprenyl diphosphate synthase: uppS (BD65_1190).
- di-trans,poly-cis-Undecaprenyl diphosphate => di-trans,poly-cis-Undecaprenyl phosphate. di-trans,poly-cis-Undecaprenyl diphosphate + H2O <=> di-trans,poly-cis-Undecaprenyl phosphate + Orthophosphate (R05627, EC 3.6.1.27). Catalysed by undecaprenyl-diphosphatase: uppP (BD65_1397); undecaprenyl-diphosphatase: BD65_3191.

[Other genes on the map]
- mtgA (BD65_1485): monofunctional biosynthetic peptidoglycan transglycosylase [K03814; EC 2.4.99.28]
- BD65_2151: penicillin-binding, 1A family protein [K05366; EC 2.4.99.28, 3.4.16.4]
- mrcB (BD65_2606): penicillin-binding protein 1B [K05365; EC 2.4.99.28, 3.4.16.4]
- pbpC (BD65_1038): penicillin-binding protein 1C [K05367; EC 2.4.99.28]
- ftsW (BD65_2555): cell division protein FtsW [K03588; EC 2.4.99.28]
- mrdB (BD65_2965): rod shape-determining protein RodA [K05837; EC 2.4.99.28]
- mrdA (BD65_2966): penicillin-binding protein 2 [K05515; EC 3.4.16.4]
- ftsI (BD65_2550): peptidoglycan synthase ftsI [K03587; EC 3.4.16.4]
- ftsI (BD65_579): peptidoglycan synthase ftsI [K03587; EC 3.4.16.4]
- dacA (BD65_2963): D-alanyl-D-alanine carboxypeptidase dacA [K07258; EC 3.4.16.4]
- BD65_3186: D-alanyl-D-alanine carboxypeptidase family protein [K07258; EC 3.4.16.4]
- dacB (BD65_2343): D-alanyl-D-alanine carboxypeptidase/D-alanyl-D-alanine-endopeptidase [K07259; EC 3.4.16.4, 3.4.21.-]

The pathway described above: Peptidoglycan biosynthesis - Yersinia ruckeri YRB
KEGG pathway yru00550
Class: Metabolism > Glycan biosynthesis and metabolism
